L-cysteine biosynthesis in Octadecabacter temperatus

Class: Amino-acid biosynthesis. Proteins placed by automatic annotation (unreviewed entries).

Sub-pathway: L-cysteine from L-serine
Step 1 of 2: serine O-acetyltransferase (EC 2.3.1.30). Genes: cysE (OSB_19390, A0A0K0Y682)
  L-serine + acetyl-CoA = O-acetyl-L-serine + CoA [RHEA:24560]
